D-ribose degradation in Thermoanaerobacter pseudethanolicus ATCC 33223

Class: Carbohydrate metabolism. Proteins placed by automatic annotation (unreviewed entries).

Sub-pathway: D-ribose 5-phosphate from beta-D-ribopyranose
Step 2 of 2: ribokinase (EC 2.7.1.15). Genes: rbsK (Teth39_2042, B0KDE8)
  D-ribose + ATP = D-ribose 5-phosphate + ADP + H(+) [RHEA:13697]
